Linoleic acid metabolism - Pecten maximus (king scallop)
KEGG pathway pmax00591
Organism: Pecten maximus (king scallop) (Eukaryotes > Animals > other Protostomes > Mollusks)
Projected from a reference pathway through KEGG orthologs, so not all of it need apply to this organism.
Class: Metabolism > Lipid metabolism

Reactions:
- Phosphatidylcholine => Linoleate. Phosphatidylcholine + H2O <=> 1-Acyl-sn-glycero-3-phosphocholine + Linoleate (R07064, EC 3.1.1.4). Catalysed by secretory phospholipase A2: 117320326, 117326868, 117332499, 117333057, 117333382, 117337071, 117337410, 117337751, 117341706, 117342478, 117342907, 117343981, 117345037; phospholipase B1, membrane-associated: 117344102; cytosolic phospholipase A2: 117321997; calcium-independent phospholipase A2: 117325741; HRAS-like suppressor 3: 117319236, 117319255.
